4-amino-4-deoxy-beta-L-arabinose-lipid A biosynthesis in Pseudomonas laurentiana

Class: Lipopolysaccharide metabolism. Proteins placed by automatic annotation (unreviewed entries).

Other members. Genes: arnT (G3O07_10430, A0A6I5RPI2), arnT (G3O07_18510, A0A6I5RU46)
